Glycerol fermentation in Xylaria grammica

Class: Polyol metabolism. Proteins placed by automatic annotation (unreviewed entries).

Sub-pathway: glycerone phosphate from glycerol (oxidative route)
Step 2 of 2: glycerone kinase (EC 2.7.1.29); triokinase (EC 2.7.1.28). Genes: EKO27_g7949 (A0A439CY70), EKO27_g7874 (A0A439CYL8)
  dihydroxyacetone + ATP = dihydroxyacetone phosphate + ADP + H(+) [RHEA:15773]
  D-glyceraldehyde + ATP = D-glyceraldehyde 3-phosphate + ADP + H(+) [RHEA:13941]
